Biosynthesis of enediyne antibiotics - Humidisolicoccus flavus
KEGG pathway hfa01059
Organism: Humidisolicoccus flavus (Prokaryotes > Bacteria > Actinomycetota > Humidisolicoccus)
Projected from a reference pathway through KEGG orthologs, so not all of it need apply to this organism.
Class: Metabolism > Metabolism of terpenoids and polyketides

Genes:
- U2H20_04185: epoxide hydrolase [K21159]
